# Terpenoid backbone biosynthesis - Mixta hanseatica
KEGG pathway mhan00900
Organism: Mixta hanseatica (Prokaryotes > Bacteria > Enterobacteria > Mixta)
The steps and any description are KEGG's general ones. This genome's genes are matched to them by orthology.
Only part of this genome's gene assignments is listed here.
Class: Metabolism > Metabolism of terpenoids and polyketides

[C5 isoprenoid biosynthesis, non-mevalonate pathway (module M00096, complete in this genome)]
(1) D-Glyceraldehyde 3-phosphate + Pyruvate <=> 1-Deoxy-D-xylulose 5-phosphate. Pyruvate + D-Glyceraldehyde 3-phosphate <=> 1-Deoxy-D-xylulose 5-phosphate + CO2 (R05636, EC 2.2.1.7). Catalysed by 1-deoxy-D-xylulose-5-phosphate synthase: dxs (K6958_05845).
(2) 1-Deoxy-D-xylulose 5-phosphate => 2-C-Methyl-D-erythritol 4-phosphate. 2-C-Methyl-D-erythritol 4-phosphate + NADP+ <=> 1-Deoxy-D-xylulose 5-phosphate + NADPH + H+ (R05688, EC 1.1.1.267). Catalysed by 1-deoxy-D-xylulose-5-phosphate reductoisomerase: ispC (K6958_04425).
(3) 2-C-Methyl-D-erythritol 4-phosphate => 4-(Cytidine 5'-diphospho)-2-C-methyl-D-erythritol. 2-C-Methyl-D-erythritol 4-phosphate + CTP <=> 4-(Cytidine 5'-diphospho)-2-C-methyl-D-erythritol + Diphosphate (R05633, EC 2.7.7.60). Catalysed by 2-C-methyl-D-erythritol 4-phosphate cytidylyltransferase: ispD (K6958_16285).
(4) 4-(Cytidine 5'-diphospho)-2-C-methyl-D-erythritol => 2-Phospho-4-(cytidine 5'-diphospho)-2-C-methyl-D-erythritol. 4-(Cytidine 5'-diphospho)-2-C-methyl-D-erythritol + ATP <=> 2-Phospho-4-(cytidine 5'-diphospho)-2-C-methyl-D-erythritol + ADP (R05634, EC 2.7.1.148). Catalysed by 4-diphosphocytidyl-2-C-methyl-D-erythritol kinase: ispE (K6958_09495).
(5) 2-Phospho-4-(cytidine 5'-diphospho)-2-C-methyl-D-erythritol => 2-C-Methyl-D-erythritol 2,4-cyclodiphosphate. 2-Phospho-4-(cytidine 5'-diphospho)-2-C-methyl-D-erythritol <=> 2-C-Methyl-D-erythritol 2,4-cyclodiphosphate + CMP (R05637, EC 4.6.1.12). Catalysed by 2-C-methyl-D-erythritol 2,4-cyclodiphosphate synthase: ispF (K6958_16280).
(6) 2-C-Methyl-D-erythritol 2,4-cyclodiphosphate => 1-Hydroxy-2-methyl-2-butenyl 4-diphosphate. 2-C-Methyl-D-erythritol 2,4-cyclodiphosphate + 2 Reduced ferredoxin <=> 1-Hydroxy-2-methyl-2-butenyl 4-diphosphate + H2O + 2 Oxidized ferredoxin (R08689, EC 1.17.7.1). Catalysed by (E)-4-hydroxy-3-methylbut-2-enyl-diphosphate synthase: ispG (K6958_15105). Alternatively: 1-Hydroxy-2-methyl-2-butenyl 4-diphosphate + H2O + Oxidized flavodoxin <=> 2-C-Methyl-D-erythritol 2,4-cyclodiphosphate + Reduced flavodoxin (R10859, EC 1.17.7.3). Catalysed by (E)-4-hydroxy-3-methylbut-2-enyl-diphosphate synthase: ispG.
(7) 1-Hydroxy-2-methyl-2-butenyl 4-diphosphate => Isopentenyl diphosphate. 1-Hydroxy-2-methyl-2-butenyl 4-diphosphate + 2 Reduced ferredoxin + 2 H+ <=> Isopentenyl diphosphate + 2 Oxidized ferredoxin + H2O (R05884, EC 1.17.7.4). Catalysed by 4-hydroxy-3-methylbut-2-en-1-yl diphosphate reductase: ispH (K6958_03740).
(8) Isopentenyl diphosphate <=> Dimethylallyl diphosphate (R01123, EC 5.3.3.2). Catalysed by isopentenyl-diphosphate Delta-isomerase: idi (K6958_07315).

[C10-C20 isoprenoid biosynthesis, bacteria (module M00364, complete in this genome)]
(1) Dimethylallyl diphosphate + Isopentenyl diphosphate => Geranyl diphosphate. Dimethylallyl diphosphate + Isopentenyl diphosphate <=> Diphosphate + Geranyl diphosphate (R01658, EC 2.5.1.1). Catalysed by farnesyl diphosphate synthase: ispA (K6958_05850).
(2) Geranyl diphosphate + Isopentenyl diphosphate => trans,trans-Farnesyl diphosphate. Geranyl diphosphate + Isopentenyl diphosphate <=> Diphosphate + trans,trans-Farnesyl diphosphate (R02003, EC 2.5.1.10). Catalysed by farnesyl diphosphate synthase: ispA.
(3) trans,trans-Farnesyl diphosphate + Isopentenyl diphosphate => Geranylgeranyl diphosphate. Reaction R02061.

[Further reactions]
  trans-Anhydromevalonate 5-phosphate => Isopentenyl phosphate. trans-Anhydromevalonate 5-phosphate <=> Isopentenyl phosphate + CO2 (R12895, EC 4.1.1.126). Catalysed by flavin prenyltransferase: K6958_10550, K6958_14070.
  1-Hydroxy-2-methyl-2-butenyl 4-diphosphate => Dimethylallyl diphosphate. Dimethylallyl diphosphate + 2 Oxidized ferredoxin + H2O <=> 1-Hydroxy-2-methyl-2-butenyl 4-diphosphate + 2 Reduced ferredoxin + 2 H+ (R08210, EC 1.17.7.4). Catalysed by 4-hydroxy-3-methylbut-2-en-1-yl diphosphate reductase: ispH.
  trans,trans-Farnesyl diphosphate => di-trans,poly-cis-Undecaprenyl diphosphate. trans,trans-Farnesyl diphosphate + 8 Isopentenyl diphosphate <=> di-trans,poly-cis-Undecaprenyl diphosphate + 8 Diphosphate (R06447, EC 2.5.1.31). Catalysed by undecaprenyl diphosphate synthase: ispU (K6958_04430).
  trans,trans-Farnesyl diphosphate => all-trans-Octaprenyl diphosphate. trans,trans-Farnesyl diphosphate + 5 Isopentenyl diphosphate <=> all-trans-Octaprenyl diphosphate + 5 Diphosphate (R09248, EC 2.5.1.90). Catalysed by octaprenyl-diphosphate synthase: ispB (K6958_02560).

[Modules complete in this genome]
  C10-C20 isoprenoid biosynthesis, bacteria (M00364)
  C5 isoprenoid biosynthesis, non-mevalonate pathway (M00096)
